# Cell cycle organisation > cytokinesis > preprophase microtubule organization > microtubule orientation regulator (CLASP)

Organism: Physcomitrium patens
Source: MapMan bin assignment (PLAZA 5.0)

Genes assigned to this bin (3):
- LOC112285721 (CLIP-associated protein)
- LOC112277017 (CLIP-associated protein)
- LOC112279872 (CLIP-associated protein)

Identifier: 13.4.1.4
Parent bin: Cell cycle organisation > cytokinesis > preprophase microtubule organization
